# RNA polymerase - Bifidobacterium fermentum
KEGG pathway bfk03020
Organism: Bifidobacterium fermentum (Prokaryotes > Bacteria > Actinomycetota > Bifidobacterium)
Derived from the reference map by orthology, which does not show that the pathway is active here.
Class: Genetic Information Processing > Transcription

Genes:
  QN062_03605: DNA-directed RNA polymerase subunit beta [K03043; EC 2.7.7.6]
  QN062_03600: DNA-directed RNA polymerase subunit beta' [K03046; EC 2.7.7.6]
  QN062_08320: DNA-directed RNA polymerase subunit alpha [K03040; EC 2.7.7.6]
  rpoZ (QN062_00145): (GenBank) DNA-directed RNA polymerase subunit omega [K03060; EC 2.7.7.6]
